# Lipid metabolism > glycerolipid biosynthesis > phosphatidylethanolamine > mitochondrial phosphatidylserine decarboxylation pathway > phosphatidylserine-transfer-dependent route > UPS2-Mdm35 phospholipid transfer complex > component UPS2

Organism: Brassica oleracea
Source: MapMan bin assignment (PLAZA 5.0)

Genes assigned to this bin (2):
- BolC2t06533H
- BolC9t59241H

Identifier: 5.2.4.3.1.1.1
Parent bin: Lipid metabolism > glycerolipid biosynthesis > phosphatidylethanolamine > mitochondrial phosphatidylserine decarboxylation pathway > phosphatidylserine-transfer-dependent route > UPS2-Mdm35 phospholipid transfer complex
